L-proline biosynthesis III

Organism: Quercus suber
Source: CorkoakCyc enzyme list, placed on PMN pathways by enzyme name (computationally predicted pathway/genome database)

Identifier: PWY-3341
Pathway class: L-proline Biosynthesis
Evidence in the reference record: experimental
References: PMID 8022935, 1384052, 9576796, 8103048, 15032841, 12602867, 14742440

Summary (from the reference record of this pathway):
In addition to be a major constituent of proteins, proline also acts as an osmotic protectant in bacteria, plants and animals that are under osmotic stress. In Arabidopsis, proline can account for up to 20% of the free amino acid pool after salt stress[PMID 8022935]. There are two alternative routes in proline biosynthesis in higher plants: the ornithine and the glutamate pathways. It is also known that, as in plants, both ornithine and glutamate are precursors of proline biosynthesis in microorganisms and mammals. The plant glutamate pathway differs from that in bacteria and human. In bacteria and human, the conversion of glutamate to glutamate-5-semialdehyde (GSA) is catalyzed by two enzymes via two consecutive reactions, whereas, in higher plants the conversion is catalyzed by a bi-functional enzyme in a single reaction[PMID 1384052]. Many research activities have been devoted to understand the relative contributions of the two alternative pathways to the increased proline accumulations under stress. Measurement of free proline content and gene expression and enzyme activity levels from salt-stress treated plants[PMID 9576796] showed that in young Arabidopsis plants, both the ornithine and the glutamate pathways contribute to the increase of proline level during osmotic stress, whereas, in adult plants, only the glutamate pathway plays an important role in proline accumulation. The decreased ornithine aminotransferase (OAT) and increased pyrroline-5-carboxylate synthetase (P5CS) transcripts level in salt-stressed month bean plants suggested that the glutamate pathway is the major contributor in proline accumulation upon osmotic stress[PMID 8103048]. The same study also found that the glutamate pathway is upregulated under nitrogen limitation, whereas, the ornithine pathway is prominent under high nitrogen input. Studies of transcripts level of P5CS and OAT and their correlations with the free proline content in Medicago, however, suggested that both the ornithine and the glutamate pathways contribute to the osmotic stress-induced proline accumulation[PMID 15032841]. Abscisic acid (ABA) and salt stress stimulate proline biosynthesis in plants[PMID 12602867]. On the other hand, phospholipase D (PLD) was shown a negative regulator of proline biosynthesis in Arabidopsis thaliana[PMID 14742440]. The first reaction catalyzed by P5CS is the rate-limiting step. P5CS is primarily regulated at the transcriptional level[PMID 9351242].

Reactions in order:
1. L-glutamate + ATP => γ-L-glutamyl 5-phosphate + ADP (EC 2.7.2.11; GLUTKIN-RXN)
   enzyme: glutamate 5-kinase, encoded by LOC112024108, LOC112009570, LOC111983384, LOC112001264
2. γ-L-glutamyl 5-phosphate + NADPH + H+ => L-glutamate 5-semialdehyde + phosphate + NADP+ (EC 1.2.1.41; GLUTSEMIALDEHYDROG-RXN)
   enzyme: glutamate-5-semialdehyde dehydrogenase, encoded by LOC112018705, LOC112024108, LOC112001264
3. L-ornithine + 2-oxoglutarate => L-glutamate + L-glutamate 5-semialdehyde (EC 2.6.1.13; ORNITHINE-GLU-AMINOTRANSFERASE-RXN)
   enzyme: ornithine aminotransferase, encoded by LOC112002465, LOC112024466, LOC112011563
4. L-glutamate 5-semialdehyde <=> H+ + H2O + (S)-1-pyrroline-5-carboxylate (SPONTPRO-RXN; spontaneous)
   follows step 2
5. (S)-1-pyrroline-5-carboxylate + NAD(P)H + 2 H+ => L-proline + NAD(P)+ (EC 1.5.1.2; PYRROLINECARBREDUCT-RXN)
   enzyme: pyrroline-5-carboxylate reductase, encoded by LOC112021216, LOC112021391, LOC112010720, LOC112031416, LOC112031422, LOC112033363

Genes (14): LOC112024108, LOC112009570, LOC111983384, LOC112001264, LOC112018705, LOC112002465, LOC112024466, LOC112011563, LOC112021216, LOC112021391, LOC112010720, LOC112031416, LOC112031422, LOC112033363
